Spermidine biosynthesis in Xenorhabdus miraniensis

Class: Amine and polyamine biosynthesis. Proteins placed by automatic annotation (unreviewed entries).

Sub-pathway: spermidine from putrescine
Step 1 of 1: spermidine synthase (EC 2.5.1.16). Genes: speE (Xmir_01067, A0A2D0JTK0)
  S-adenosyl 3-(methylsulfanyl)propylamine + putrescine = S-methyl-5'-thioadenosine + spermidine + H(+) [RHEA:12721]
